Aminoacyl-tRNA synthetases in Casimicrobium huifangae SJ-1

Genome GCF_009746125.1 (Betaproteobacteria); 22 of 26 orthologous groups present.

- AlaS, Alanyl-tRNA synthetase (COG0013; EC 6.1.1.7): FKL89_RS14830 (WP_156863540.1, 868 aa)
  tRNA(Ala) + L-alanine + ATP = L-alanyl-tRNA(Ala) + AMP + diphosphate
- ArgS, Arginyl-tRNA synthetase (COG0018; EC 6.1.1.19): FKL89_RS01615 (WP_156860978.1, 543 aa)
  tRNA(Arg) + L-arginine + ATP = L-arginyl-tRNA(Arg) + AMP + diphosphate
- AspS, Aspartyl-tRNA synthetase (COG0173; EC 6.1.1.12): FKL89_RS09225 (WP_156862477.1, 596 aa)
  tRNA(Asp) + L-aspartate + ATP = L-aspartyl-tRNA(Asp) + AMP + diphosphate
- CysS, Cysteinyl-tRNA synthetase (COG0215; EC 6.1.1.16): FKL89_RS08845 (WP_156862409.1, 457 aa)
  tRNA(Cys) + L-cysteine + ATP = L-cysteinyl-tRNA(Cys) + AMP + diphosphate
- GatA, Asp-tRNAAsn/Glu-tRNAGln amidotransferase A subunit or related amidase (COG0154; EC 6.3.5.7): FKL89_RS07565 (WP_156862183.1, 472 aa), FKL89_RS07575 (WP_156862185.1, 466 aa), FKL89_RS09260 (WP_156862482.1, 467 aa), FKL89_RS18775 (WP_156864244.1, 456 aa), FKL89_RS19730 (WP_156864415.1, 486 aa)
  L-glutamyl-tRNA(Gln) + L-glutamine + ATP + H2O = L-glutaminyl-tRNA(Gln) + L-glutamate + ADP + phosphate + H(+)
- GatB, Asp-tRNAAsn/Glu-tRNAGln amidotransferase B subunit (COG0064): FKL89_RS19725 (WP_238363439.1, 481 aa)
- GatC, Asp-tRNAAsn/Glu-tRNAGln amidotransferase C subunit (COG0721): FKL89_RS19735 (WP_156864416.1, 95 aa)
- GlyS, Glycyl-tRNA synthetase beta subunit (COG0751; EC 6.1.1.14): FKL89_RS17600 (WP_156864035.1, 711 aa)
  tRNA(Gly) + glycine + ATP = glycyl-tRNA(Gly) + AMP + diphosphate
- GlyQ, Glycyl-tRNA synthetase alpha subunit (COG0752; EC 6.1.1.14): FKL89_RS17605 (WP_156864036.1, 309 aa)
  tRNA(Gly) + glycine + ATP = glycyl-tRNA(Gly) + AMP + diphosphate
- HisS, Histidyl-tRNA synthetase (COG0124; EC 6.1.1.21): FKL89_RS07310 (WP_238363526.1, 431 aa)
  tRNA(His) + L-histidine + ATP = L-histidyl-tRNA(His) + AMP + diphosphate + H(+)
- IleS, Isoleucyl-tRNA synthetase (COG0060; EC 6.1.1.5): FKL89_RS10585 (WP_156862722.1, 940 aa)
  tRNA(Ile) + L-isoleucine + ATP = L-isoleucyl-tRNA(Ile) + AMP + diphosphate
- LeuS, Leucyl-tRNA synthetase (COG0495; EC 6.1.1.4): FKL89_RS16775 (WP_156863881.1, 886 aa)
  tRNA(Leu) + L-leucine + ATP = L-leucyl-tRNA(Leu) + AMP + diphosphate
- LysU, Lysyl-tRNA synthetase (class II) (COG1190; EC 6.1.1.6): FKL89_RS16170 (WP_156863773.1, 501 aa)
  tRNA(Lys) + L-lysine + ATP = L-lysyl-tRNA(Lys) + AMP + diphosphate
- MetG, Methionyl-tRNA synthetase (COG0143; EC 6.1.1.10): FKL89_RS05530 (WP_156861818.1, 740 aa)
  tRNA(Met) + L-methionine + ATP = L-methionyl-tRNA(Met) + AMP + diphosphate
- PheS, Phenylalanyl-tRNA synthetase alpha subunit (COG0016; EC 6.1.1.20): FKL89_RS11040 (WP_156862803.1, 346 aa)
  tRNA(Phe) + L-phenylalanine + ATP = L-phenylalanyl-tRNA(Phe) + AMP + diphosphate + H(+)
- PheT, Phenylalanyl-tRNA synthetase beta subunit (COG0072; EC 6.1.1.20): FKL89_RS11035 (WP_156862802.1, 809 aa)
  tRNA(Phe) + L-phenylalanine + ATP = L-phenylalanyl-tRNA(Phe) + AMP + diphosphate + H(+)
- ProS, Prolyl-tRNA synthetase (COG0442; EC 6.1.1.15): FKL89_RS05725 (WP_156861849.1, 574 aa)
  tRNA(Pro) + L-proline + ATP = L-prolyl-tRNA(Pro) + AMP + diphosphate
- SerS, Seryl-tRNA synthetase (COG0172; EC 6.1.1.11): FKL89_RS16350 (WP_156863805.1, 437 aa)
  (1) tRNA(Ser) + L-serine + ATP = L-seryl-tRNA(Ser) + AMP + diphosphate + H(+). (2) tRNA(Sec) + L-serine + ATP = L-seryl-tRNA(Sec) + AMP + diphosphate + H(+)
- TrpS, Tryptophanyl-tRNA synthetase (COG0180; EC 6.1.1.2): FKL89_RS08630 (WP_156862373.1, 400 aa)
  tRNA(Trp) + L-tryptophan + ATP = L-tryptophyl-tRNA(Trp) + AMP + diphosphate + H(+)
- TyrS, Tyrosyl-tRNA synthetase (COG0162; EC 6.1.1.1): FKL89_RS05405 (WP_156864560.1, 407 aa)
  tRNA(Tyr) + L-tyrosine + ATP = L-tyrosyl-tRNA(Tyr) + AMP + diphosphate + H(+)
- ThrS, Threonyl-tRNA synthetase (COG0441; EC 6.1.1.3): FKL89_RS11060 (WP_156862807.1, 639 aa)
  tRNA(Thr) + L-threonine + ATP = L-threonyl-tRNA(Thr) + AMP + diphosphate + H(+)
- ValS, Valyl-tRNA synthetase (COG0525; EC 6.1.1.9): FKL89_RS13860 (WP_156863372.1, 951 aa)
  tRNA(Val) + L-valine + ATP = L-valyl-tRNA(Val) + AMP + diphosphate
Not found in this genome: AsnS (COG0017), GRS1 (COG0423), LysS (COG1384), SepRS (COG2024)
